# Pantothenate and CoA biosynthesis - Nocardia wallacei
KEGG pathway nwl00770
Organism: Nocardia wallacei (Prokaryotes > Bacteria > Actinomycetota > Nocardia)
Genes are placed on KEGG's reference pathway by orthology. The organism may not use every step.
Class: Metabolism > Metabolism of cofactors and vitamins

[Pantothenate biosynthesis, valine/L-aspartate => pantothenate (module M00119, complete in this genome)]
(1) L-Valine <=> 3-Methyl-2-oxobutanoic acid. L-Valine + 2-Oxoglutarate <=> 3-Methyl-2-oxobutanoic acid + L-Glutamate (R01214, EC 2.6.1.42). Catalysed by branched-chain amino acid aminotransferase: ilvE (NWFMUON74_49390).
(2) 3-Methyl-2-oxobutanoic acid => 2-Dehydropantoate. 5,10-Methylenetetrahydrofolate + 3-Methyl-2-oxobutanoic acid + H2O <=> Tetrahydrofolate + 2-Dehydropantoate (R01226, EC 2.1.2.11). Catalysed by 3-methyl-2-oxobutanoate hydroxymethyltransferase: panB (NWFMUON74_49800).
(3) 2-Dehydropantoate <=> (R)-Pantoate. (R)-Pantoate + NADP+ <=> 2-Dehydropantoate + NADPH + H+ (R02472, EC 1.1.1.169). Catalysed by 2-dehydropantoate 2-reductase: panE-3 (NWFMUON74_32230).
(4) New starting compound: L-Aspartate => beta-Alanine. L-Aspartate <=> beta-Alanine + CO2 (R00489, EC 4.1.1.11). Catalysed by aspartate 1-decarboxylase: panD (NWFMUON74_04270).
(5) (R)-Pantoate + beta-Alanine => Pantothenate. ATP + (R)-Pantoate + beta-Alanine <=> AMP + Diphosphate + Pantothenate (R02473, EC 6.3.2.1). Catalysed by pantoate--beta-alanine ligase: panC (NWFMUON74_04260).

[Coenzyme A biosynthesis, pantothenate => CoA (module M00120, complete in this genome)]
(1) Pantothenate => D-4'-Phosphopantothenate. ATP + Pantothenate <=> ADP + D-4'-Phosphopantothenate (R03018, EC 2.7.1.33). Catalysed by type I pantothenate kinase: coaA (NWFMUON74_11190); type III pantothenate kinase: coaX (NWFMUON74_04280).
(2) D-4'-Phosphopantothenate => (R)-4'-Phosphopantothenoyl-L-cysteine. CTP + D-4'-Phosphopantothenate + L-Cysteine <=> CMP + Diphosphate + (R)-4'-Phosphopantothenoyl-L-cysteine (R04231, EC 6.3.2.5). Catalysed by phosphopantothenoylcysteine decarboxylase / phosphopantothenate---cysteine ligase: coaBC (NWFMUON74_30290).
(3) (R)-4'-Phosphopantothenoyl-L-cysteine => Pantetheine 4'-phosphate. (R)-4'-Phosphopantothenoyl-L-cysteine <=> Pantetheine 4'-phosphate + CO2 (R03269, EC 4.1.1.36). Catalysed by phosphopantothenoylcysteine decarboxylase / phosphopantothenate---cysteine ligase: coaBC.
(4) Pantetheine 4'-phosphate <=> Dephospho-CoA. ATP + Pantetheine 4'-phosphate <=> Diphosphate + Dephospho-CoA (R03035, EC 2.7.7.3). Catalysed by pantetheine-phosphate adenylyltransferase: coaD (NWFMUON74_21100).
(5) Dephospho-CoA => CoA. ATP + Dephospho-CoA <=> ADP + CoA (R00130, EC 2.7.1.24). Catalysed by dephospho-CoA kinase: NWFMUON74_46720.

[Further reactions]
- 3-Aminopropanal => beta-Alanine. 3-Aminopropanal + NAD+ + H2O <=> beta-Alanine + NADH + H+ (R00904, EC 1.2.1.3). Catalysed by aldehyde dehydrogenase (NAD+): NWFMUON74_28300, NWFMUON74_28650, NWFMUON74_28820, NWFMUON74_38580.
- Pantetheine 4'-phosphate <=> Dephospho-CoA. Dephospho-CoA + H2O <=> Pantetheine 4'-phosphate + AMP (R03036, EC 3.6.1.9). Catalysed by nucleoside triphosphate diphosphatase: NWFMUON74_10320.
- CoA + Apo-[acyl-carrier protein] => Acyl-carrier protein + Adenosine 3',5'-bisphosphate. CoA + Apo-[acyl-carrier protein] <=> Adenosine 3',5'-bisphosphate + Acyl-carrier protein (R01625, EC 2.7.8.7). Catalysed by holo-[acyl-carrier protein] synthase: acpS (NWFMUON74_56910); enterobactin synthetase component D / holo-[acyl-carrier protein] synthase: NWFMUON74_22690.
- Acyl-carrier protein => Pantetheine 4'-phosphate + Apo-[acyl-carrier protein]. Acyl-carrier protein + H2O <=> Pantetheine 4'-phosphate + Apo-[acyl-carrier protein] (R01623, EC 3.1.4.14). Catalysed by [acyl-carrier-protein] phosphodiesterase: NWFMUON74_22680.
- Pyruvate => (S)-2-Acetolactate. (S)-2-Acetolactate + CO2 <=> 2 Pyruvate (R00226, EC 2.2.1.6). Catalysed by acetolactate synthase I/II/III large subunit: NWFMUON74_20040, NWFMUON74_28310, NWFMUON74_69880; acetolactate synthase I/III small subunit: NWFMUON74_20050.
- (S)-2-Acetolactate => (R)-2,3-Dihydroxy-3-methylbutanoate. (R)-2,3-Dihydroxy-3-methylbutanoate + NADP+ <=> (S)-2-Acetolactate + NADPH + H+ (R04439, EC 1.1.1.86). Catalysed by ketol-acid reductoisomerase: ilvC (NWFMUON74_20060).
- (R)-2,3-Dihydroxy-3-methylbutanoate => 3-Methyl-2-oxobutanoic acid. (R)-2,3-Dihydroxy-3-methylbutanoate <=> 3-Methyl-2-oxobutanoic acid + H2O (R04441, EC 4.2.1.9). Catalysed by dihydroxy-acid dehydratase: ilvD_1 (NWFMUON74_20020), ilvD_2 (NWFMUON74_68760).
- Pantetheine => Pantetheine 4'-phosphate. ATP + Pantetheine <=> ADP + Pantetheine 4'-phosphate (R02971, EC 2.7.1.33). Catalysed by type I pantothenate kinase: coaA; type III pantothenate kinase: coaX.
- N-((R)-Pantothenoyl)-L-cysteine => (R)-4'-Phosphopantothenoyl-L-cysteine. ATP + N-((R)-Pantothenoyl)-L-cysteine <=> ADP + (R)-4'-Phosphopantothenoyl-L-cysteine (R04391, EC 2.7.1.33). Catalysed by type I pantothenate kinase: coaA; type III pantothenate kinase: coaX.

[Modules complete in this genome]
- Valine/isoleucine biosynthesis, pyruvate => valine / 2-oxobutanoate => isoleucine (M00019)
- Pantothenate biosynthesis, valine/L-aspartate => pantothenate (M00119)
- Coenzyme A biosynthesis, pantothenate => CoA (M00120)
